Pentose phosphate pathway in Amycolatopsis lurida NRRL 2430

Class: Carbohydrate degradation. Proteins placed by automatic annotation (unreviewed entries).

Sub-pathway: D-glyceraldehyde 3-phosphate and beta-D-fructose 6-phosphate from D-ribose 5-phosphate and D-xylulose 5-phosphate (non-oxidative stage)
Step 2 of 3: transaldolase (EC 2.2.1.2). Genes: tal (BB31_16705, A0A2P2FTT1)
  D-sedoheptulose 7-phosphate + D-glyceraldehyde 3-phosphate = D-erythrose 4-phosphate + beta-D-fructose 6-phosphate [RHEA:17053]

Sub-pathway: D-ribulose 5-phosphate from D-glucose 6-phosphate (oxidative stage)
Step 1 of 3: glucose-6-phosphate dehydrogenase (NADP(+)) (EC 1.1.1.49); glucose-6-phosphate dehydrogenase [NAD(P)(+)] (EC 1.1.1.363). Genes: zwf (BB31_16695, A0A2P2FTW4)
  D-glucose 6-phosphate + NADP(+) = 6-phospho-D-glucono-1,5-lactone + NADPH + H(+) [RHEA:15841]
Step 2 of 3: 6-phosphogluconolactonase (EC 3.1.1.31). Genes: pgl (BB31_16685, A0A2P2FTS3)
  6-phospho-D-glucono-1,5-lactone + H2O = 6-phospho-D-gluconate + H(+) [RHEA:12556]
Step 3 of 3: phosphogluconate dehydrogenase (NADP(+)-dependent, decarboxylating) (EC 1.1.1.44). Genes: BB31_13695 (A0A2P2FV69)
  6-phospho-D-gluconate + NADP(+) = D-ribulose 5-phosphate + CO2 + NADPH [RHEA:10116]
